# CEACAM6
Organism: Pan troglodytes

Receptors in cell-cell communication lists:
1. CEACAM1: listed by ConnectomeDB2025; inferred from the human pair; PMID 35141051
2. CEACAM6: listed by ConnectomeDB2025; inferred from the human pair; PMID 11590190
3. CEACAM8: listed by ConnectomeDB2025; inferred from the human pair; PMID 11590190
4. SELE: listed by ConnectomeDB2025; inferred from the human pair; PMID 1378450